Protoporphyrin-IX biosynthesis in Saccharicrinis carchari

Class: Porphyrin-containing compound metabolism. Proteins placed by automatic annotation (unreviewed entries).

Sub-pathway: 5-aminolevulinate from L-glutamyl-tRNA(Glu)
Step 1 of 2: glutamyl-tRNA reductase (EC 1.2.1.70). Genes: hemA (SAMN06265379_11018, A0A521EP31)
  (S)-4-amino-5-oxopentanoate + tRNA(Glu) + NADP(+) = L-glutamyl-tRNA(Glu) + NADPH + H(+) [RHEA:12344]
Step 2 of 2: glutamate-1-semialdehyde 2,1-aminomutase (EC 5.4.3.8). Genes: hemL (SAMN06265379_11022, A0A521EP36)
  (S)-4-amino-5-oxopentanoate = 5-aminolevulinate [RHEA:14265]

Sub-pathway: coproporphyrinogen-III from 5-aminolevulinate
Step 1 of 4: porphobilinogen synthase (EC 4.2.1.24). Genes: SAMN06265379_11021 (A0A521EP56)
  2 5-aminolevulinate = porphobilinogen + 2 H2O + H(+) [RHEA:24064]
Step 3 of 4: uroporphyrinogen-III synthase (EC 4.2.1.75). Genes: SAMN06265379_11020 (A0A521EP16)
  hydroxymethylbilane = uroporphyrinogen III + H2O [RHEA:18965]

Sub-pathway: protoporphyrinogen-IX from coproporphyrinogen-III (AdoMet route)
Step 1 of 1: coproporphyrinogen dehydrogenase (EC 1.3.98.3). Genes: SAMN06265379_101452 (A0A521AW55)
  coproporphyrinogen III + 2 S-adenosyl-L-methionine = protoporphyrinogen IX + 2 5'-deoxyadenosine + 2 L-methionine + 2 CO2 [RHEA:15425]

Not placed at a step:
Other members. Genes: SAMN06265379_11023 (A0A521EP40)
